L-arginine biosynthesis in Bauldia litoralis

Class: Amino-acid biosynthesis. Proteins placed by automatic annotation (unreviewed entries).

Sub-pathway: N(2)-acetyl-L-ornithine from L-glutamate
Step 1 of 4: amino-acid N-acetyltransferase (EC 2.3.1.1); glutamate N-acetyltransferase (EC 2.3.1.35). Genes: argJ (SAMN02982931_00780, A0A1G6AKG6)
  L-glutamate + acetyl-CoA = N-acetyl-L-glutamate + CoA + H(+) [RHEA:24292]
  N(2)-acetyl-L-ornithine + L-glutamate = N-acetyl-L-glutamate + L-ornithine [RHEA:15349]
Step 2 of 4: acetylglutamate kinase (EC 2.7.2.8). Genes: argB (SAMN02982931_04169, A0A1G6E5X8)
  N-acetyl-L-glutamate + ATP = N-acetyl-L-glutamyl 5-phosphate + ADP [RHEA:14629]
Step 3 of 4: N-acetyl-gamma-glutamyl-phosphate reductase (EC 1.2.1.38). Genes: argC (SAMN02982931_01446, A0A1G6BBA3)
  N-acetyl-L-glutamate 5-semialdehyde + phosphate + NADP(+) = N-acetyl-L-glutamyl 5-phosphate + NADPH + H(+) [RHEA:21588]
Step 4 of 4: acetylornithine transaminase (EC 2.6.1.11). Genes: argD (SAMN02982931_04124, A0A1G6E540)
  N(2)-acetyl-L-ornithine + 2-oxoglutarate = N-acetyl-L-glutamate 5-semialdehyde + L-glutamate [RHEA:18049]

Sub-pathway: carbamoyl phosphate from bicarbonate
Step 1 of 1: carbamoyl-phosphate synthase (glutamine-hydrolyzing) (EC 6.3.5.5). Genes: carA (SAMN02982931_03800, A0A1G6DUJ6)
  hydrogencarbonate + L-glutamine + 2 ATP + H2O = carbamoyl phosphate + L-glutamate + 2 ADP + phosphate + 2 H(+) [RHEA:18633]
  L-glutamine + H2O = L-glutamate + NH4(+) [RHEA:15889]
Step 1 of 1: carbamoyl-phosphate synthase (glutamine-hydrolyzing) (EC 6.3.5.5); carbamoyl-phosphate synthase (ammonia) (EC 6.3.4.16). Genes: carB (SAMN02982931_03793, A0A1G6DUL5)
  hydrogencarbonate + L-glutamine + 2 ATP + H2O = carbamoyl phosphate + L-glutamate + 2 ADP + phosphate + 2 H(+) [RHEA:18633]
  hydrogencarbonate + NH4(+) + 2 ATP = carbamoyl phosphate + 2 ADP + phosphate + 2 H(+) [RHEA:18029]

Sub-pathway: L-arginine from L-ornithine and carbamoyl phosphate
Step 2 of 3: argininosuccinate synthase (EC 6.3.4.5). Genes: argG (SAMN02982931_00499, A0A1G6AED4)
  L-citrulline + L-aspartate + ATP = 2-(N(omega)-L-arginino)succinate + AMP + diphosphate + H(+) [RHEA:10932]
Step 3 of 3: argininosuccinate lyase (EC 4.3.2.1). Genes: argH (SAMN02982931_00795, A0A1G6AKW5)
  2-(N(omega)-L-arginino)succinate = fumarate + L-arginine [RHEA:24020]
